Glycerolipid metabolism in Lachancea fermentati (part 3 of 4)
Subsystem of ecModel (Yeast-Species-GEMs, ec_Lachancea_fermentati_GEM), a genome-scale metabolic model of Lachancea fermentati. It holds 443 reactions and 28 genes.

reaction | equation | compartment | EC | gene rule | PMID
r_2992_REV: PC (1-16:0, 2-18:1) diacylglycerol (1-16:1, 2-18:1) acyltransferase, ER membrane (reversible) | triglyceride (1-16:1, 2-18:1, 3-18:1) + 1-acylglycerophosphocholine (16:0) -> diglyceride (1-16:1, 2-18:1) + phosphatidylcholine (1-16:0, 2-18:1) | endoplasmic reticulum membrane | 2.3.1.158 | LRO1 [A0A1G4M916_LACFM] | -
r_2988: PC (1-16:0, 2-16:1) diacylglycerol (1-16:1, 2-18:1) acyltransferase, ER membrane | diglyceride (1-16:1, 2-18:1) + phosphatidylcholine (1-16:0, 2-16:1) -> triglyceride (1-16:1, 2-18:1, 3-16:1) + 1-acylglycerophosphocholine (16:0) | endoplasmic reticulum membrane | 2.3.1.158 | LRO1 [A0A1G4M916_LACFM] | -
r_2990_REV: PC (1-18:0, 2-16:1) diacylglycerol (1-16:1, 2-18:1) acyltransferase, ER membrane (reversible) | triglyceride (1-16:1, 2-18:1, 3-16:1) + 1-acylglycerophosphocholine (18:0) -> diglyceride (1-16:1, 2-18:1) + phosphatidylcholine (1-18:0, 2-16:1) | endoplasmic reticulum membrane | 2.3.1.158 | LRO1 [A0A1G4M916_LACFM] | -
r_2989: PC (1-16:1, 2-16:1) diacylglycerol (1-16:1, 2-18:1) acyltransferase, ER membrane | diglyceride (1-16:1, 2-18:1) + phosphatidylcholine (1-16:1, 2-16:1) -> triglyceride (1-16:1, 2-18:1, 3-16:1) + 1-acylglycerophosphocholine (16:1) | endoplasmic reticulum membrane | 2.3.1.158 | LRO1 [A0A1G4M916_LACFM] | -
r_2991_REV: PC (1-18:1, 2-16:1) diacylglycerol (1-16:1, 2-18:1) acyltransferase, ER membrane (reversible) | triglyceride (1-16:1, 2-18:1, 3-16:1) + 1-acylglycerophosphocholine (18:1) -> diglyceride (1-16:1, 2-18:1) + phosphatidylcholine (1-18:1, 2-16:1) | endoplasmic reticulum membrane | 2.3.1.158 | LRO1 [A0A1G4M916_LACFM] | -
r_2990: PC (1-18:0, 2-16:1) diacylglycerol (1-16:1, 2-18:1) acyltransferase, ER membrane | diglyceride (1-16:1, 2-18:1) + phosphatidylcholine (1-18:0, 2-16:1) -> triglyceride (1-16:1, 2-18:1, 3-16:1) + 1-acylglycerophosphocholine (18:0) | endoplasmic reticulum membrane | 2.3.1.158 | LRO1 [A0A1G4M916_LACFM] | -
r_2994_REV: PC (1-18:0, 2-18:1) diacylglycerol (1-16:1, 2-18:1) acyltransferase, ER membrane (reversible) | triglyceride (1-16:1, 2-18:1, 3-18:1) + 1-acylglycerophosphocholine (18:0) -> diglyceride (1-16:1, 2-18:1) + phosphatidylcholine (1-18:0, 2-18:1) | endoplasmic reticulum membrane | 2.3.1.158 | LRO1 [A0A1G4M916_LACFM] | -
r_2991: PC (1-18:1, 2-16:1) diacylglycerol (1-16:1, 2-18:1) acyltransferase, ER membrane | diglyceride (1-16:1, 2-18:1) + phosphatidylcholine (1-18:1, 2-16:1) -> triglyceride (1-16:1, 2-18:1, 3-16:1) + 1-acylglycerophosphocholine (18:1) | endoplasmic reticulum membrane | 2.3.1.158 | LRO1 [A0A1G4M916_LACFM] | -
r_2995_REV: PC (1-18:1, 2-18:1) diacylglycerol (1-16:1, 2-18:1) acyltransferase, ER membrane (reversible) | triglyceride (1-16:1, 2-18:1, 3-18:1) + 1-acylglycerophosphocholine (18:1) -> diglyceride (1-16:1, 2-18:1) + phosphatidylcholine (1-18:1, 2-18:1) | endoplasmic reticulum membrane | 2.3.1.158 | LRO1 [A0A1G4M916_LACFM] | -
r_2992: PC (1-16:0, 2-18:1) diacylglycerol (1-16:1, 2-18:1) acyltransferase, ER membrane | diglyceride (1-16:1, 2-18:1) + phosphatidylcholine (1-16:0, 2-18:1) -> triglyceride (1-16:1, 2-18:1, 3-18:1) + 1-acylglycerophosphocholine (16:0) | endoplasmic reticulum membrane | 2.3.1.158 | LRO1 [A0A1G4M916_LACFM] | -
r_2993_REV: PC (1-16:1, 2-18:1) diacylglycerol (1-16:1, 2-18:1) acyltransferase, ER membrane (reversible) | triglyceride (1-16:1, 2-18:1, 3-18:1) + 1-acylglycerophosphocholine (16:1) -> diglyceride (1-16:1, 2-18:1) + phosphatidylcholine (1-16:1, 2-18:1) | endoplasmic reticulum membrane | 2.3.1.158 | LRO1 [A0A1G4M916_LACFM] | -
r_2993: PC (1-16:1, 2-18:1) diacylglycerol (1-16:1, 2-18:1) acyltransferase, ER membrane | diglyceride (1-16:1, 2-18:1) + phosphatidylcholine (1-16:1, 2-18:1) -> triglyceride (1-16:1, 2-18:1, 3-18:1) + 1-acylglycerophosphocholine (16:1) | endoplasmic reticulum membrane | 2.3.1.158 | LRO1 [A0A1G4M916_LACFM] | -
r_2997_REV: PC (1-16:1, 2-16:1) diacylglycerol (1-18:0, 2-18:1) acyltransferase, ER membrane (reversible) | triglyceride (1-18:0, 2-18:1, 3-16:1) + 1-acylglycerophosphocholine (16:1) -> diglyceride (1-18:0, 2-18:1) + phosphatidylcholine (1-16:1, 2-16:1) | endoplasmic reticulum membrane | 2.3.1.158 | LRO1 [A0A1G4M916_LACFM] | -
r_2373: diacylglycerol acyltransferase (1-18:0, 2-18:1, 3-16:0), ER membrane | palmitoyl-CoA + diglyceride (1-18:0, 2-18:1) -> CoA + triglyceride (1-18:0, 2-18:1, 3-16:0) | endoplasmic reticulum membrane | 2.3.1.20, 2.3.1.22, 2.3.1.26 | ARE1 [YCR048W] or ARE2 [A0A1G4M8Z6_LACFM] | -
r_2381: diacylglycerol acyltransferase (1-18:0, 2-18:1, 3-16:1), ER membrane | palmitoleoyl-CoA(4-) + diglyceride (1-18:0, 2-18:1) -> CoA + triglyceride (1-18:0, 2-18:1, 3-16:1) | endoplasmic reticulum membrane | 2.3.1.20, 2.3.1.22, 2.3.1.26 | ARE1 [YCR048W] or ARE2 [A0A1G4M8Z6_LACFM] | -
r_2932_REV: PE (1-16:0, 2-16:1) diacylglycerol (1-18:0, 2-18:1) acyltransferase, ER membrane (reversible) | triglyceride (1-18:0, 2-18:1, 3-16:1) + 1-acylglycerophosphoethanolamine (16:0) -> diglyceride (1-18:0, 2-18:1) + phosphatidylethanolamine (1-16:0, 2-16:1) | endoplasmic reticulum membrane | 2.3.1.158 | LRO1 [A0A1G4M916_LACFM] | -
r_2389: diacylglycerol acyltransferase (1-18:0, 2-18:1, 3-18:0), ER membrane | stearoyl-CoA + diglyceride (1-18:0, 2-18:1) -> CoA + triglyceride (1-18:0, 2-18:1, 3-18:0) | endoplasmic reticulum membrane | 2.3.1.20, 2.3.1.22, 2.3.1.26 | ARE1 [YCR048W] or ARE2 [A0A1G4M8Z6_LACFM] | -
r_2397: diacylglycerol acyltransferase (1-18:0, 2-18:1, 3-18:1), ER membrane | oleoyl-CoA + diglyceride (1-18:0, 2-18:1) -> CoA + triglyceride (1-18:0, 2-18:1, 3-18:1) | endoplasmic reticulum membrane | 2.3.1.20, 2.3.1.22, 2.3.1.26 | ARE1 [YCR048W] or ARE2 [A0A1G4M8Z6_LACFM] | -
r_2936_REV: PE (1-16:0, 2-18:1) diacylglycerol (1-18:0, 2-18:1) acyltransferase, ER membrane (reversible) | triglyceride (1-18:0, 2-18:1, 3-18:1) + 1-acylglycerophosphoethanolamine (16:0) -> diglyceride (1-18:0, 2-18:1) + phosphatidylethanolamine (1-16:0, 2-18:1) | endoplasmic reticulum membrane | 2.3.1.158 | LRO1 [A0A1G4M916_LACFM] | -
r_2932: PE (1-16:0, 2-16:1) diacylglycerol (1-18:0, 2-18:1) acyltransferase, ER membrane | diglyceride (1-18:0, 2-18:1) + phosphatidylethanolamine (1-16:0, 2-16:1) -> triglyceride (1-18:0, 2-18:1, 3-16:1) + 1-acylglycerophosphoethanolamine (16:0) | endoplasmic reticulum membrane | 2.3.1.158 | LRO1 [A0A1G4M916_LACFM] | -
r_2933_REV: PE (1-16:1, 2-16:1) diacylglycerol (1-18:0, 2-18:1) acyltransferase, ER membrane (reversible) | triglyceride (1-18:0, 2-18:1, 3-16:1) + 1-acylglycerophosphoethanolamine (16:1) -> diglyceride (1-18:0, 2-18:1) + phosphatidylethanolamine (1-16:1, 2-16:1) | endoplasmic reticulum membrane | 2.3.1.158 | LRO1 [A0A1G4M916_LACFM] | -
r_2933: PE (1-16:1, 2-16:1) diacylglycerol (1-18:0, 2-18:1) acyltransferase, ER membrane | diglyceride (1-18:0, 2-18:1) + phosphatidylethanolamine (1-16:1, 2-16:1) -> triglyceride (1-18:0, 2-18:1, 3-16:1) + 1-acylglycerophosphoethanolamine (16:1) | endoplasmic reticulum membrane | 2.3.1.158 | LRO1 [A0A1G4M916_LACFM] | -
r_2934_REV: PE (1-18:0, 2-16:1) diacylglycerol (1-18:0, 2-18:1) acyltransferase, ER membrane (reversible) | triglyceride (1-18:0, 2-18:1, 3-16:1) + 1-acylglycerophosphoethanolamine (18:0) -> diglyceride (1-18:0, 2-18:1) + phosphatidylethanolamine (1-18:0, 2-16:1) | endoplasmic reticulum membrane | 2.3.1.158 | LRO1 [A0A1G4M916_LACFM] | -
r_2934: PE (1-18:0, 2-16:1) diacylglycerol (1-18:0, 2-18:1) acyltransferase, ER membrane | diglyceride (1-18:0, 2-18:1) + phosphatidylethanolamine (1-18:0, 2-16:1) -> triglyceride (1-18:0, 2-18:1, 3-16:1) + 1-acylglycerophosphoethanolamine (18:0) | endoplasmic reticulum membrane | 2.3.1.158 | LRO1 [A0A1G4M916_LACFM] | -
r_2935_REV: PE (1-18:1, 2-16:1) diacylglycerol (1-18:0, 2-18:1) acyltransferase, ER membrane (reversible) | triglyceride (1-18:0, 2-18:1, 3-16:1) + 1-acylglycerophosphoethanolamine (18:1) -> diglyceride (1-18:0, 2-18:1) + phosphatidylethanolamine (1-18:1, 2-16:1) | endoplasmic reticulum membrane | 2.3.1.158 | LRO1 [A0A1G4M916_LACFM] | -
r_2935: PE (1-18:1, 2-16:1) diacylglycerol (1-18:0, 2-18:1) acyltransferase, ER membrane | diglyceride (1-18:0, 2-18:1) + phosphatidylethanolamine (1-18:1, 2-16:1) -> triglyceride (1-18:0, 2-18:1, 3-16:1) + 1-acylglycerophosphoethanolamine (18:1) | endoplasmic reticulum membrane | 2.3.1.158 | LRO1 [A0A1G4M916_LACFM] | -
r_2996_REV: PC (1-16:0, 2-16:1) diacylglycerol (1-18:0, 2-18:1) acyltransferase, ER membrane (reversible) | triglyceride (1-18:0, 2-18:1, 3-16:1) + 1-acylglycerophosphocholine (16:0) -> diglyceride (1-18:0, 2-18:1) + phosphatidylcholine (1-16:0, 2-16:1) | endoplasmic reticulum membrane | 2.3.1.158 | LRO1 [A0A1G4M916_LACFM] | -
r_2936: PE (1-16:0, 2-18:1) diacylglycerol (1-18:0, 2-18:1) acyltransferase, ER membrane | diglyceride (1-18:0, 2-18:1) + phosphatidylethanolamine (1-16:0, 2-18:1) -> triglyceride (1-18:0, 2-18:1, 3-18:1) + 1-acylglycerophosphoethanolamine (16:0) | endoplasmic reticulum membrane | 2.3.1.158 | LRO1 [A0A1G4M916_LACFM] | -
r_2937_REV: PE (1-16:1, 2-18:1) diacylglycerol (1-18:0, 2-18:1) acyltransferase, ER membrane (reversible) | triglyceride (1-18:0, 2-18:1, 3-18:1) + 1-acylglycerophosphoethanolamine (16:1) -> diglyceride (1-18:0, 2-18:1) + phosphatidylethanolamine (1-16:1, 2-18:1) | endoplasmic reticulum membrane | 2.3.1.158 | LRO1 [A0A1G4M916_LACFM] | -
r_2937: PE (1-16:1, 2-18:1) diacylglycerol (1-18:0, 2-18:1) acyltransferase, ER membrane | diglyceride (1-18:0, 2-18:1) + phosphatidylethanolamine (1-16:1, 2-18:1) -> triglyceride (1-18:0, 2-18:1, 3-18:1) + 1-acylglycerophosphoethanolamine (16:1) | endoplasmic reticulum membrane | 2.3.1.158 | LRO1 [A0A1G4M916_LACFM] | -
r_2938_REV: PE (1-18:0, 2-18:1) diacylglycerol (1-18:0, 2-18:1) acyltransferase, ER membrane (reversible) | triglyceride (1-18:0, 2-18:1, 3-18:1) + 1-acylglycerophosphoethanolamine (18:0) -> diglyceride (1-18:0, 2-18:1) + phosphatidylethanolamine (1-18:0, 2-18:1) | endoplasmic reticulum membrane | 2.3.1.158 | LRO1 [A0A1G4M916_LACFM] | -
r_2938: PE (1-18:0, 2-18:1) diacylglycerol (1-18:0, 2-18:1) acyltransferase, ER membrane | diglyceride (1-18:0, 2-18:1) + phosphatidylethanolamine (1-18:0, 2-18:1) -> triglyceride (1-18:0, 2-18:1, 3-18:1) + 1-acylglycerophosphoethanolamine (18:0) | endoplasmic reticulum membrane | 2.3.1.158 | LRO1 [A0A1G4M916_LACFM] | -
r_2939_REV: PE (1-18:1, 2-18:1) diacylglycerol (1-18:0, 2-18:1) acyltransferase, ER membrane (reversible) | triglyceride (1-18:0, 2-18:1, 3-18:1) + 1-acylglycerophosphoethanolamine (18:1) -> diglyceride (1-18:0, 2-18:1) + phosphatidylethanolamine (1-18:1, 2-18:1) | endoplasmic reticulum membrane | 2.3.1.158 | LRO1 [A0A1G4M916_LACFM] | -
r_2939: PE (1-18:1, 2-18:1) diacylglycerol (1-18:0, 2-18:1) acyltransferase, ER membrane | diglyceride (1-18:0, 2-18:1) + phosphatidylethanolamine (1-18:1, 2-18:1) -> triglyceride (1-18:0, 2-18:1, 3-18:1) + 1-acylglycerophosphoethanolamine (18:1) | endoplasmic reticulum membrane | 2.3.1.158 | LRO1 [A0A1G4M916_LACFM] | -
r_3000_REV: PC (1-16:0, 2-18:1) diacylglycerol (1-18:0, 2-18:1) acyltransferase, ER membrane (reversible) | triglyceride (1-18:0, 2-18:1, 3-18:1) + 1-acylglycerophosphocholine (16:0) -> diglyceride (1-18:0, 2-18:1) + phosphatidylcholine (1-16:0, 2-18:1) | endoplasmic reticulum membrane | 2.3.1.158 | LRO1 [A0A1G4M916_LACFM] | -
r_2996: PC (1-16:0, 2-16:1) diacylglycerol (1-18:0, 2-18:1) acyltransferase, ER membrane | diglyceride (1-18:0, 2-18:1) + phosphatidylcholine (1-16:0, 2-16:1) -> triglyceride (1-18:0, 2-18:1, 3-16:1) + 1-acylglycerophosphocholine (16:0) | endoplasmic reticulum membrane | 2.3.1.158 | LRO1 [A0A1G4M916_LACFM] | -
r_2998_REV: PC (1-18:0, 2-16:1) diacylglycerol (1-18:0, 2-18:1) acyltransferase, ER membrane (reversible) | triglyceride (1-18:0, 2-18:1, 3-16:1) + 1-acylglycerophosphocholine (18:0) -> diglyceride (1-18:0, 2-18:1) + phosphatidylcholine (1-18:0, 2-16:1) | endoplasmic reticulum membrane | 2.3.1.158 | LRO1 [A0A1G4M916_LACFM] | -
r_2997: PC (1-16:1, 2-16:1) diacylglycerol (1-18:0, 2-18:1) acyltransferase, ER membrane | diglyceride (1-18:0, 2-18:1) + phosphatidylcholine (1-16:1, 2-16:1) -> triglyceride (1-18:0, 2-18:1, 3-16:1) + 1-acylglycerophosphocholine (16:1) | endoplasmic reticulum membrane | 2.3.1.158 | LRO1 [A0A1G4M916_LACFM] | -
r_2999_REV: PC (1-18:1, 2-16:1) diacylglycerol (1-18:0, 2-18:1) acyltransferase, ER membrane (reversible) | triglyceride (1-18:0, 2-18:1, 3-16:1) + 1-acylglycerophosphocholine (18:1) -> diglyceride (1-18:0, 2-18:1) + phosphatidylcholine (1-18:1, 2-16:1) | endoplasmic reticulum membrane | 2.3.1.158 | LRO1 [A0A1G4M916_LACFM] | -
r_2998: PC (1-18:0, 2-16:1) diacylglycerol (1-18:0, 2-18:1) acyltransferase, ER membrane | diglyceride (1-18:0, 2-18:1) + phosphatidylcholine (1-18:0, 2-16:1) -> triglyceride (1-18:0, 2-18:1, 3-16:1) + 1-acylglycerophosphocholine (18:0) | endoplasmic reticulum membrane | 2.3.1.158 | LRO1 [A0A1G4M916_LACFM] | -
r_3002_REV: PC (1-18:0, 2-18:1) diacylglycerol (1-18:0, 2-18:1) acyltransferase, ER membrane (reversible) | triglyceride (1-18:0, 2-18:1, 3-18:1) + 1-acylglycerophosphocholine (18:0) -> diglyceride (1-18:0, 2-18:1) + phosphatidylcholine (1-18:0, 2-18:1) | endoplasmic reticulum membrane | 2.3.1.158 | LRO1 [A0A1G4M916_LACFM] | -
r_2999: PC (1-18:1, 2-16:1) diacylglycerol (1-18:0, 2-18:1) acyltransferase, ER membrane | diglyceride (1-18:0, 2-18:1) + phosphatidylcholine (1-18:1, 2-16:1) -> triglyceride (1-18:0, 2-18:1, 3-16:1) + 1-acylglycerophosphocholine (18:1) | endoplasmic reticulum membrane | 2.3.1.158 | LRO1 [A0A1G4M916_LACFM] | -
r_3003_REV: PC (1-18:1, 2-18:1) diacylglycerol (1-18:0, 2-18:1) acyltransferase, ER membrane (reversible) | triglyceride (1-18:0, 2-18:1, 3-18:1) + 1-acylglycerophosphocholine (18:1) -> diglyceride (1-18:0, 2-18:1) + phosphatidylcholine (1-18:1, 2-18:1) | endoplasmic reticulum membrane | 2.3.1.158 | LRO1 [A0A1G4M916_LACFM] | -
r_3000: PC (1-16:0, 2-18:1) diacylglycerol (1-18:0, 2-18:1) acyltransferase, ER membrane | diglyceride (1-18:0, 2-18:1) + phosphatidylcholine (1-16:0, 2-18:1) -> triglyceride (1-18:0, 2-18:1, 3-18:1) + 1-acylglycerophosphocholine (16:0) | endoplasmic reticulum membrane | 2.3.1.158 | LRO1 [A0A1G4M916_LACFM] | -
r_3001_REV: PC (1-16:1, 2-18:1) diacylglycerol (1-18:0, 2-18:1) acyltransferase, ER membrane (reversible) | triglyceride (1-18:0, 2-18:1, 3-18:1) + 1-acylglycerophosphocholine (16:1) -> diglyceride (1-18:0, 2-18:1) + phosphatidylcholine (1-16:1, 2-18:1) | endoplasmic reticulum membrane | 2.3.1.158 | LRO1 [A0A1G4M916_LACFM] | -
r_3001: PC (1-16:1, 2-18:1) diacylglycerol (1-18:0, 2-18:1) acyltransferase, ER membrane | diglyceride (1-18:0, 2-18:1) + phosphatidylcholine (1-16:1, 2-18:1) -> triglyceride (1-18:0, 2-18:1, 3-18:1) + 1-acylglycerophosphocholine (16:1) | endoplasmic reticulum membrane | 2.3.1.158 | LRO1 [A0A1G4M916_LACFM] | -
r_3005_REV: PC (1-16:1, 2-16:1) diacylglycerol (1-18:1, 2-18:1) acyltransferase, ER membrane (reversible) | triglyceride (1-18:1, 2-18:1, 3-16:1) + 1-acylglycerophosphocholine (16:1) -> diglyceride (1-18:1, 2-18:1) + phosphatidylcholine (1-16:1, 2-16:1) | endoplasmic reticulum membrane | 2.3.1.158 | LRO1 [A0A1G4M916_LACFM] | -
r_2375: diacylglycerol acyltransferase (1-18:1, 2-18:1, 3-16:0), ER membrane | palmitoyl-CoA + diglyceride (1-18:1, 2-18:1) -> CoA + triglyceride (1-18:1, 2-18:1, 3-16:0) | endoplasmic reticulum membrane | 2.3.1.20, 2.3.1.22, 2.3.1.26 | ARE1 [YCR048W] or ARE2 [A0A1G4M8Z6_LACFM] | -
r_2383: diacylglycerol acyltransferase (1-18:1, 2-18:1, 3-16:1), ER membrane | palmitoleoyl-CoA(4-) + diglyceride (1-18:1, 2-18:1) -> CoA + triglyceride (1-18:1, 2-18:1, 3-16:1) | endoplasmic reticulum membrane | 2.3.1.20, 2.3.1.22, 2.3.1.26 | ARE1 [YCR048W] or ARE2 [A0A1G4M8Z6_LACFM] | -
r_2940_REV: PE (1-16:0, 2-16:1) diacylglycerol (1-18:1, 2-18:1) acyltransferase, ER membrane (reversible) | triglyceride (1-18:1, 2-18:1, 3-16:1) + 1-acylglycerophosphoethanolamine (16:0) -> diglyceride (1-18:1, 2-18:1) + phosphatidylethanolamine (1-16:0, 2-16:1) | endoplasmic reticulum membrane | 2.3.1.158 | LRO1 [A0A1G4M916_LACFM] | -
r_2391: diacylglycerol acyltransferase (1-18:1, 2-18:1, 3-18:0), ER membrane | stearoyl-CoA + diglyceride (1-18:1, 2-18:1) -> CoA + triglyceride (1-18:1, 2-18:1, 3-18:0) | endoplasmic reticulum membrane | 2.3.1.20, 2.3.1.22, 2.3.1.26 | ARE1 [YCR048W] or ARE2 [A0A1G4M8Z6_LACFM] | -
r_2399: diacylglycerol acyltransferase (1-18:1, 2-18:1, 3-18:1), ER membrane | oleoyl-CoA + diglyceride (1-18:1, 2-18:1) -> CoA + triglyceride (1-18:1, 2-18:1, 3-18:1) | endoplasmic reticulum membrane | 2.3.1.20, 2.3.1.22, 2.3.1.26 | ARE1 [YCR048W] or ARE2 [A0A1G4M8Z6_LACFM] | -
r_2944_REV: PE (1-16:0, 2-18:1) diacylglycerol (1-18:1, 2-18:1) acyltransferase, ER membrane (reversible) | triglyceride (1-18:1, 2-18:1, 3-18:1) + 1-acylglycerophosphoethanolamine (16:0) -> diglyceride (1-18:1, 2-18:1) + phosphatidylethanolamine (1-16:0, 2-18:1) | endoplasmic reticulum membrane | 2.3.1.158 | LRO1 [A0A1G4M916_LACFM] | -
r_2940: PE (1-16:0, 2-16:1) diacylglycerol (1-18:1, 2-18:1) acyltransferase, ER membrane | diglyceride (1-18:1, 2-18:1) + phosphatidylethanolamine (1-16:0, 2-16:1) -> triglyceride (1-18:1, 2-18:1, 3-16:1) + 1-acylglycerophosphoethanolamine (16:0) | endoplasmic reticulum membrane | 2.3.1.158 | LRO1 [A0A1G4M916_LACFM] | -
r_2941_REV: PE (1-16:1, 2-16:1) diacylglycerol (1-18:1, 2-18:1) acyltransferase, ER membrane (reversible) | triglyceride (1-18:1, 2-18:1, 3-16:1) + 1-acylglycerophosphoethanolamine (16:1) -> diglyceride (1-18:1, 2-18:1) + phosphatidylethanolamine (1-16:1, 2-16:1) | endoplasmic reticulum membrane | 2.3.1.158 | LRO1 [A0A1G4M916_LACFM] | -
r_2941: PE (1-16:1, 2-16:1) diacylglycerol (1-18:1, 2-18:1) acyltransferase, ER membrane | diglyceride (1-18:1, 2-18:1) + phosphatidylethanolamine (1-16:1, 2-16:1) -> triglyceride (1-18:1, 2-18:1, 3-16:1) + 1-acylglycerophosphoethanolamine (16:1) | endoplasmic reticulum membrane | 2.3.1.158 | LRO1 [A0A1G4M916_LACFM] | -
r_2942_REV: PE (1-18:0, 2-16:1) diacylglycerol (1-18:1, 2-18:1) acyltransferase, ER membrane (reversible) | triglyceride (1-18:1, 2-18:1, 3-16:1) + 1-acylglycerophosphoethanolamine (18:0) -> diglyceride (1-18:1, 2-18:1) + phosphatidylethanolamine (1-18:0, 2-16:1) | endoplasmic reticulum membrane | 2.3.1.158 | LRO1 [A0A1G4M916_LACFM] | -
r_2942: PE (1-18:0, 2-16:1) diacylglycerol (1-18:1, 2-18:1) acyltransferase, ER membrane | diglyceride (1-18:1, 2-18:1) + phosphatidylethanolamine (1-18:0, 2-16:1) -> triglyceride (1-18:1, 2-18:1, 3-16:1) + 1-acylglycerophosphoethanolamine (18:0) | endoplasmic reticulum membrane | 2.3.1.158 | LRO1 [A0A1G4M916_LACFM] | -
r_2943_REV: PE (1-18:1, 2-16:1) diacylglycerol (1-18:1, 2-18:1) acyltransferase, ER membrane (reversible) | triglyceride (1-18:1, 2-18:1, 3-16:1) + 1-acylglycerophosphoethanolamine (18:1) -> diglyceride (1-18:1, 2-18:1) + phosphatidylethanolamine (1-18:1, 2-16:1) | endoplasmic reticulum membrane | 2.3.1.158 | LRO1 [A0A1G4M916_LACFM] | -
r_2943: PE (1-18:1, 2-16:1) diacylglycerol (1-18:1, 2-18:1) acyltransferase, ER membrane | diglyceride (1-18:1, 2-18:1) + phosphatidylethanolamine (1-18:1, 2-16:1) -> triglyceride (1-18:1, 2-18:1, 3-16:1) + 1-acylglycerophosphoethanolamine (18:1) | endoplasmic reticulum membrane | 2.3.1.158 | LRO1 [A0A1G4M916_LACFM] | -
r_3004_REV: PC (1-16:0, 2-16:1) diacylglycerol (1-18:1, 2-18:1) acyltransferase, ER membrane (reversible) | triglyceride (1-18:1, 2-18:1, 3-16:1) + 1-acylglycerophosphocholine (16:0) -> diglyceride (1-18:1, 2-18:1) + phosphatidylcholine (1-16:0, 2-16:1) | endoplasmic reticulum membrane | 2.3.1.158 | LRO1 [A0A1G4M916_LACFM] | -
r_2944: PE (1-16:0, 2-18:1) diacylglycerol (1-18:1, 2-18:1) acyltransferase, ER membrane | diglyceride (1-18:1, 2-18:1) + phosphatidylethanolamine (1-16:0, 2-18:1) -> triglyceride (1-18:1, 2-18:1, 3-18:1) + 1-acylglycerophosphoethanolamine (16:0) | endoplasmic reticulum membrane | 2.3.1.158 | LRO1 [A0A1G4M916_LACFM] | -
r_2945_REV: PE (1-16:1, 2-18:1) diacylglycerol (1-18:1, 2-18:1) acyltransferase, ER membrane (reversible) | triglyceride (1-18:1, 2-18:1, 3-18:1) + 1-acylglycerophosphoethanolamine (16:1) -> diglyceride (1-18:1, 2-18:1) + phosphatidylethanolamine (1-16:1, 2-18:1) | endoplasmic reticulum membrane | 2.3.1.158 | LRO1 [A0A1G4M916_LACFM] | -
r_2945: PE (1-16:1, 2-18:1) diacylglycerol (1-18:1, 2-18:1) acyltransferase, ER membrane | diglyceride (1-18:1, 2-18:1) + phosphatidylethanolamine (1-16:1, 2-18:1) -> triglyceride (1-18:1, 2-18:1, 3-18:1) + 1-acylglycerophosphoethanolamine (16:1) | endoplasmic reticulum membrane | 2.3.1.158 | LRO1 [A0A1G4M916_LACFM] | -
r_2946_REV: PE (1-18:0, 2-18:1) diacylglycerol (1-18:1, 2-18:1) acyltransferase, ER membrane (reversible) | triglyceride (1-18:1, 2-18:1, 3-18:1) + 1-acylglycerophosphoethanolamine (18:0) -> diglyceride (1-18:1, 2-18:1) + phosphatidylethanolamine (1-18:0, 2-18:1) | endoplasmic reticulum membrane | 2.3.1.158 | LRO1 [A0A1G4M916_LACFM] | -
r_2946: PE (1-18:0, 2-18:1) diacylglycerol (1-18:1, 2-18:1) acyltransferase, ER membrane | diglyceride (1-18:1, 2-18:1) + phosphatidylethanolamine (1-18:0, 2-18:1) -> triglyceride (1-18:1, 2-18:1, 3-18:1) + 1-acylglycerophosphoethanolamine (18:0) | endoplasmic reticulum membrane | 2.3.1.158 | LRO1 [A0A1G4M916_LACFM] | -
r_2947_REV: PE (1-18:1, 2-18:1) diacylglycerol (1-18:1, 2-18:1) acyltransferase, ER membrane (reversible) | triglyceride (1-18:1, 2-18:1, 3-18:1) + 1-acylglycerophosphoethanolamine (18:1) -> diglyceride (1-18:1, 2-18:1) + phosphatidylethanolamine (1-18:1, 2-18:1) | endoplasmic reticulum membrane | 2.3.1.158 | LRO1 [A0A1G4M916_LACFM] | -
r_2947: PE (1-18:1, 2-18:1) diacylglycerol (1-18:1, 2-18:1) acyltransferase, ER membrane | diglyceride (1-18:1, 2-18:1) + phosphatidylethanolamine (1-18:1, 2-18:1) -> triglyceride (1-18:1, 2-18:1, 3-18:1) + 1-acylglycerophosphoethanolamine (18:1) | endoplasmic reticulum membrane | 2.3.1.158 | LRO1 [A0A1G4M916_LACFM] | -
r_3008_REV: PC (1-16:0, 2-18:1) diacylglycerol (1-18:1, 2-18:1) acyltransferase, ER membrane (reversible) | triglyceride (1-18:1, 2-18:1, 3-18:1) + 1-acylglycerophosphocholine (16:0) -> diglyceride (1-18:1, 2-18:1) + phosphatidylcholine (1-16:0, 2-18:1) | endoplasmic reticulum membrane | 2.3.1.158 | LRO1 [A0A1G4M916_LACFM] | -
r_3004: PC (1-16:0, 2-16:1) diacylglycerol (1-18:1, 2-18:1) acyltransferase, ER membrane | diglyceride (1-18:1, 2-18:1) + phosphatidylcholine (1-16:0, 2-16:1) -> triglyceride (1-18:1, 2-18:1, 3-16:1) + 1-acylglycerophosphocholine (16:0) | endoplasmic reticulum membrane | 2.3.1.158 | LRO1 [A0A1G4M916_LACFM] | -
r_3006_REV: PC (1-18:0, 2-16:1) diacylglycerol (1-18:1, 2-18:1) acyltransferase, ER membrane (reversible) | triglyceride (1-18:1, 2-18:1, 3-16:1) + 1-acylglycerophosphocholine (18:0) -> diglyceride (1-18:1, 2-18:1) + phosphatidylcholine (1-18:0, 2-16:1) | endoplasmic reticulum membrane | 2.3.1.158 | LRO1 [A0A1G4M916_LACFM] | -
r_3005: PC (1-16:1, 2-16:1) diacylglycerol (1-18:1, 2-18:1) acyltransferase, ER membrane | diglyceride (1-18:1, 2-18:1) + phosphatidylcholine (1-16:1, 2-16:1) -> triglyceride (1-18:1, 2-18:1, 3-16:1) + 1-acylglycerophosphocholine (16:1) | endoplasmic reticulum membrane | 2.3.1.158 | LRO1 [A0A1G4M916_LACFM] | -
r_3007_REV: PC (1-18:1, 2-16:1) diacylglycerol (1-18:1, 2-18:1) acyltransferase, ER membrane (reversible) | triglyceride (1-18:1, 2-18:1, 3-16:1) + 1-acylglycerophosphocholine (18:1) -> diglyceride (1-18:1, 2-18:1) + phosphatidylcholine (1-18:1, 2-16:1) | endoplasmic reticulum membrane | 2.3.1.158 | LRO1 [A0A1G4M916_LACFM] | -
r_3006: PC (1-18:0, 2-16:1) diacylglycerol (1-18:1, 2-18:1) acyltransferase, ER membrane | diglyceride (1-18:1, 2-18:1) + phosphatidylcholine (1-18:0, 2-16:1) -> triglyceride (1-18:1, 2-18:1, 3-16:1) + 1-acylglycerophosphocholine (18:0) | endoplasmic reticulum membrane | 2.3.1.158 | LRO1 [A0A1G4M916_LACFM] | -
r_3010_REV: PC (1-18:0, 2-18:1) diacylglycerol (1-18:1, 2-18:1) acyltransferase, ER membrane (reversible) | triglyceride (1-18:1, 2-18:1, 3-18:1) + 1-acylglycerophosphocholine (18:0) -> diglyceride (1-18:1, 2-18:1) + phosphatidylcholine (1-18:0, 2-18:1) | endoplasmic reticulum membrane | 2.3.1.158 | LRO1 [A0A1G4M916_LACFM] | -
r_3007: PC (1-18:1, 2-16:1) diacylglycerol (1-18:1, 2-18:1) acyltransferase, ER membrane | diglyceride (1-18:1, 2-18:1) + phosphatidylcholine (1-18:1, 2-16:1) -> triglyceride (1-18:1, 2-18:1, 3-16:1) + 1-acylglycerophosphocholine (18:1) | endoplasmic reticulum membrane | 2.3.1.158 | LRO1 [A0A1G4M916_LACFM] | -
r_3011_REV: PC (1-18:1, 2-18:1) diacylglycerol (1-18:1, 2-18:1) acyltransferase, ER membrane (reversible) | triglyceride (1-18:1, 2-18:1, 3-18:1) + 1-acylglycerophosphocholine (18:1) -> diglyceride (1-18:1, 2-18:1) + phosphatidylcholine (1-18:1, 2-18:1) | endoplasmic reticulum membrane | 2.3.1.158 | LRO1 [A0A1G4M916_LACFM] | -
r_3008: PC (1-16:0, 2-18:1) diacylglycerol (1-18:1, 2-18:1) acyltransferase, ER membrane | diglyceride (1-18:1, 2-18:1) + phosphatidylcholine (1-16:0, 2-18:1) -> triglyceride (1-18:1, 2-18:1, 3-18:1) + 1-acylglycerophosphocholine (16:0) | endoplasmic reticulum membrane | 2.3.1.158 | LRO1 [A0A1G4M916_LACFM] | -
r_3009_REV: PC (1-16:1, 2-18:1) diacylglycerol (1-18:1, 2-18:1) acyltransferase, ER membrane (reversible) | triglyceride (1-18:1, 2-18:1, 3-18:1) + 1-acylglycerophosphocholine (16:1) -> diglyceride (1-18:1, 2-18:1) + phosphatidylcholine (1-16:1, 2-18:1) | endoplasmic reticulum membrane | 2.3.1.158 | LRO1 [A0A1G4M916_LACFM] | -
r_3009: PC (1-16:1, 2-18:1) diacylglycerol (1-18:1, 2-18:1) acyltransferase, ER membrane | diglyceride (1-18:1, 2-18:1) + phosphatidylcholine (1-16:1, 2-18:1) -> triglyceride (1-18:1, 2-18:1, 3-18:1) + 1-acylglycerophosphocholine (16:1) | endoplasmic reticulum membrane | 2.3.1.158 | LRO1 [A0A1G4M916_LACFM] | -
r_3010: PC (1-18:0, 2-18:1) diacylglycerol (1-18:1, 2-18:1) acyltransferase, ER membrane | diglyceride (1-18:1, 2-18:1) + phosphatidylcholine (1-18:0, 2-18:1) -> triglyceride (1-18:1, 2-18:1, 3-18:1) + 1-acylglycerophosphocholine (18:0) | endoplasmic reticulum membrane | 2.3.1.158 | LRO1 [A0A1G4M916_LACFM] | -
r_3011: PC (1-18:1, 2-18:1) diacylglycerol (1-18:1, 2-18:1) acyltransferase, ER membrane | diglyceride (1-18:1, 2-18:1) + phosphatidylcholine (1-18:1, 2-18:1) -> triglyceride (1-18:1, 2-18:1, 3-18:1) + 1-acylglycerophosphocholine (18:1) | endoplasmic reticulum membrane | 2.3.1.158 | LRO1 [A0A1G4M916_LACFM] | -
r_2955: PC (1-18:1, 2-18:1) diacylglycerol (1-16:0, 2-16:1) acyltransferase, ER membrane | diglyceride (1-16:0, 2-16:1) + phosphatidylcholine (1-18:1, 2-18:1) -> triglyceride (1-16:0, 2-16:1, 3-18:1) + 1-acylglycerophosphocholine (18:1) | endoplasmic reticulum membrane | 2.3.1.158 | LRO1 [A0A1G4M916_LACFM] | -
r_2963: PC (1-18:1, 2-18:1) diacylglycerol (1-16:1, 2-16:1) acyltransferase, ER membrane | diglyceride (1-16:1, 2-16:1) + phosphatidylcholine (1-18:1, 2-18:1) -> triglyceride (1-16:1, 2-16:1, 3-18:1) + 1-acylglycerophosphocholine (18:1) | endoplasmic reticulum membrane | 2.3.1.158 | LRO1 [A0A1G4M916_LACFM] | -
r_2971: PC (1-18:1, 2-18:1) diacylglycerol (1-18:0, 2-16:1) acyltransferase, ER membrane | diglyceride (1-18:0, 2-16:1) + phosphatidylcholine (1-18:1, 2-18:1) -> triglyceride (1-18:0, 2-16:1, 3-18:1) + 1-acylglycerophosphocholine (18:1) | endoplasmic reticulum membrane | 2.3.1.158 | LRO1 [A0A1G4M916_LACFM] | -
r_2979: PC (1-18:1, 2-18:1) diacylglycerol (1-18:1, 2-16:1) acyltransferase, ER membrane | diglyceride (1-18:1, 2-16:1) + phosphatidylcholine (1-18:1, 2-18:1) -> triglyceride (1-18:1, 2-16:1, 3-18:1) + 1-acylglycerophosphocholine (18:1) | endoplasmic reticulum membrane | 2.3.1.158 | LRO1 [A0A1G4M916_LACFM] | -
r_2987: PC (1-18:1, 2-18:1) diacylglycerol (1-16:0, 2-18:1) acyltransferase, ER membrane | diglyceride (1-16:0, 2-18:1) + phosphatidylcholine (1-18:1, 2-18:1) -> triglyceride (1-16:0, 2-18:1, 3-18:1) + 1-acylglycerophosphocholine (18:1) | endoplasmic reticulum membrane | 2.3.1.158 | LRO1 [A0A1G4M916_LACFM] | -
r_2995: PC (1-18:1, 2-18:1) diacylglycerol (1-16:1, 2-18:1) acyltransferase, ER membrane | diglyceride (1-16:1, 2-18:1) + phosphatidylcholine (1-18:1, 2-18:1) -> triglyceride (1-16:1, 2-18:1, 3-18:1) + 1-acylglycerophosphocholine (18:1) | endoplasmic reticulum membrane | 2.3.1.158 | LRO1 [A0A1G4M916_LACFM] | -
r_3003: PC (1-18:1, 2-18:1) diacylglycerol (1-18:0, 2-18:1) acyltransferase, ER membrane | diglyceride (1-18:0, 2-18:1) + phosphatidylcholine (1-18:1, 2-18:1) -> triglyceride (1-18:0, 2-18:1, 3-18:1) + 1-acylglycerophosphocholine (18:1) | endoplasmic reticulum membrane | 2.3.1.158 | LRO1 [A0A1G4M916_LACFM] | -
r_2962: PC (1-18:0, 2-18:1) diacylglycerol (1-16:1, 2-16:1) acyltransferase, ER membrane | diglyceride (1-16:1, 2-16:1) + phosphatidylcholine (1-18:0, 2-18:1) -> triglyceride (1-16:1, 2-16:1, 3-18:1) + 1-acylglycerophosphocholine (18:0) | endoplasmic reticulum membrane | 2.3.1.158 | LRO1 [A0A1G4M916_LACFM] | -
r_2970: PC (1-18:0, 2-18:1) diacylglycerol (1-18:0, 2-16:1) acyltransferase, ER membrane | diglyceride (1-18:0, 2-16:1) + phosphatidylcholine (1-18:0, 2-18:1) -> triglyceride (1-18:0, 2-16:1, 3-18:1) + 1-acylglycerophosphocholine (18:0) | endoplasmic reticulum membrane | 2.3.1.158 | LRO1 [A0A1G4M916_LACFM] | -
r_2978: PC (1-18:0, 2-18:1) diacylglycerol (1-18:1, 2-16:1) acyltransferase, ER membrane | diglyceride (1-18:1, 2-16:1) + phosphatidylcholine (1-18:0, 2-18:1) -> triglyceride (1-18:1, 2-16:1, 3-18:1) + 1-acylglycerophosphocholine (18:0) | endoplasmic reticulum membrane | 2.3.1.158 | LRO1 [A0A1G4M916_LACFM] | -
r_2986: PC (1-18:0, 2-18:1) diacylglycerol (1-16:0, 2-18:1) acyltransferase, ER membrane | diglyceride (1-16:0, 2-18:1) + phosphatidylcholine (1-18:0, 2-18:1) -> triglyceride (1-16:0, 2-18:1, 3-18:1) + 1-acylglycerophosphocholine (18:0) | endoplasmic reticulum membrane | 2.3.1.158 | LRO1 [A0A1G4M916_LACFM] | -
r_2994: PC (1-18:0, 2-18:1) diacylglycerol (1-16:1, 2-18:1) acyltransferase, ER membrane | diglyceride (1-16:1, 2-18:1) + phosphatidylcholine (1-18:0, 2-18:1) -> triglyceride (1-16:1, 2-18:1, 3-18:1) + 1-acylglycerophosphocholine (18:0) | endoplasmic reticulum membrane | 2.3.1.158 | LRO1 [A0A1G4M916_LACFM] | -
r_3002: PC (1-18:0, 2-18:1) diacylglycerol (1-18:0, 2-18:1) acyltransferase, ER membrane | diglyceride (1-18:0, 2-18:1) + phosphatidylcholine (1-18:0, 2-18:1) -> triglyceride (1-18:0, 2-18:1, 3-18:1) + 1-acylglycerophosphocholine (18:0) | endoplasmic reticulum membrane | 2.3.1.158 | LRO1 [A0A1G4M916_LACFM] | -
arm_r_2333: 1-acyl-sn-glycerol-3-phosphate acyltransferase (1-16:0, 2-18:1), ER membrane (arm) | oleoyl-CoA + 1-acyl-sn-glycerol 3-phosphate (16:0) -> pmet_r_2333 | endoplasmic reticulum membrane | - | SLC1 [A0A1G4MD39_LACFM] or ALE1 [A0A1G4MA38_LACFM] | -
r_2333No1: 1-acyl-sn-glycerol-3-phosphate acyltransferase (1-16:0, 2-18:1), ER membrane (No1) | pmet_r_2333 [endoplasmic reticulum membrane] + 0.0037037 prot_A0A1G4MD39 [cytoplasm] -> CoA [endoplasmic reticulum membrane] + phosphatidate (1-16:0, 2-18:1) [endoplasmic reticulum membrane] | several | - | SLC1 [A0A1G4MD39_LACFM] | -
r_2345: PA phosphatase (1-16:0, 2-18:1), ER membrane | H2O + phosphatidate (1-16:0, 2-18:1) -> phosphate + diglyceride (1-16:0, 2-18:1) | endoplasmic reticulum membrane | 3.1.3.4 | PAH1 [A0A1G4MDL3_LACFM] | -
r_2333No2: 1-acyl-sn-glycerol-3-phosphate acyltransferase (1-16:0, 2-18:1), ER membrane (No2) | pmet_r_2333 [endoplasmic reticulum membrane] + 0.0037037 prot_A0A1G4MA38 [cytoplasm] -> CoA [endoplasmic reticulum membrane] + phosphatidate (1-16:0, 2-18:1) [endoplasmic reticulum membrane] | several | - | ALE1 [A0A1G4MA38_LACFM] | -
r_2309: glycerol-3-phosphate acyltransferase (16:1), ER membrane | palmitoleoyl-CoA(4-) + glycerol 3-phosphate -> CoA + 1-acyl-sn-glycerol 3-phosphate (16:1) | endoplasmic reticulum membrane | 2.3.1.15, 2.3.1.42 | SCT1 [A0A1G4MAX2_LACFM] or GPT2 [YKR067W] | -
r_2334: 1-acyl-sn-glycerol-3-phosphate acyltransferase (1-16:1, 2-16:1), ER membrane | palmitoleoyl-CoA(4-) + 1-acyl-sn-glycerol 3-phosphate (16:1) -> CoA + phosphatidate (1-16:1, 2-16:1) | endoplasmic reticulum membrane | 2.3.1.23, 2.3.1.51 | ALE1 [A0A1G4MA38_LACFM] | -
r_2346: PA phosphatase (1-16:1, 2-16:1), ER membrane | H2O + phosphatidate (1-16:1, 2-16:1) -> phosphate + diglyceride (1-16:1, 2-16:1) | endoplasmic reticulum membrane | 3.1.3.4 | PAH1 [A0A1G4MDL3_LACFM] | -
arm_r_2335: 1-acyl-sn-glycerol-3-phosphate acyltransferase (1-16:1, 2-18:1), ER membrane (arm) | oleoyl-CoA + 1-acyl-sn-glycerol 3-phosphate (16:1) -> pmet_r_2335 | endoplasmic reticulum membrane | - | SLC1 [A0A1G4MD39_LACFM] or ALE1 [A0A1G4MA38_LACFM] | -